One subsystem of EMBL GEMs Rhodococcus triatomae BKS 15 14, a genome-scale metabolic model of Rhodococcus triatomae BKS 15 14: 5 reactions and 4 genes.
The model file names no subsystems; reactions are grouped by the subsystem or pathway that their identifiers have in BiGG, VMH, KEGG or MetaCyc, so a group may be only a fragment of its pathway.

1. 4 Hydroxyphenylpyruvateoxygen oxidoreductase, EC 1.13.11.27
   3-(4-Hydroxyphenyl)pyruvate + O2 => CO2 + Homogentisate  (cytosol)
   Genes: WP_007533883.1

2. Homogentisateoxygen 1 2 oxidoreductase  decyclizing, EC 1.13.11.5
   O2 + Homogentisate => H+ + 4 Maleylacetoacetate  (cytosol)
   Genes: WP_007529476.1

3. Maleylacetoacetate isomerase, EC 5.2.1.2
   4 Maleylacetoacetate => 4 Fumarylacetoacetate  (cytosol)

4. Fumarylacetoacetase, EC 3.7.1.2
   H2O + 4 Fumarylacetoacetate => Acetoacetate + Fumarate + H+  (cytosol)
   Genes: WP_007538491.1

5. 2-hydroxyhepta-2,4-diene-1,7-dioate isomerase
   2-Hydroxyhepta-2-4-dienedioate <=> 2-Oxohept-3-ene-1,7-dioate  (cytosol)
   Genes: WP_052030763.1

Genes: WP_007533883.1, WP_007538491.1, WP_007529476.1, WP_052030763.1

Subsystem: Tyrosine metabolism